One subsystem of EMBL GEMs Paenisporosarcina quisquiliarum SK 55, a genome-scale metabolic model of Paenisporosarcina quisquiliarum SK 55: 4 reactions and 3 genes.
The model file names no subsystems; reactions are grouped by the subsystem or pathway that their identifiers have in BiGG, VMH, KEGG or MetaCyc, so a group may be only a fragment of its pathway.

1. Glycolate oxidase, EC 1.1.3.15
   Glycolate + O2 => Glyoxylate + Hydrogen peroxide  (cytosol)
   Genes: WP_090565380.1

2. Glyoxylate oxidase
   Glyoxylate + H2O + NAD+ => 2 H+ + NADH + Oxalate  (cytosol)
   Genes: WP_090567596.1

3. Serine-glyoxilate aminotransferase, EC 2.6.1.45
   Glyoxylate + L-Serine <=> Glycine + Hydroxypyruvate  (cytosol)

4. Glycine oxidase, EC 1.4.3.19, 1.4.3.3
   Glycine + H2O + O2 => Glyoxylate + Hydrogen peroxide + Ammonium  (cytosol)
   Genes: WP_090568317.1

Genes: WP_090567596.1, WP_090565380.1, WP_090568317.1

Subsystem: Glyoxylate and dicarboxylate metabolism